Arginine biosynthesis - Treponema rectale
KEGG pathway trc00220
Organism: Treponema rectale (Prokaryotes > Bacteria > Spirochaetota > Treponema)
Derived from the reference map by orthology, which does not show that the pathway is active here.
Class: Metabolism > Amino acid metabolism

Ornithine biosynthesis, glutamate => ornithine (module M00028, complete in this genome):
Step 1: L-Glutamate => N-Acetyl-L-glutamate. Acetyl-CoA + L-Glutamate <=> CoA + N-Acetyl-L-glutamate (R00259, EC 2.3.1.1). Catalysed by glutamate N-acetyltransferase / amino-acid N-acetyltransferase: DYE49_07260; N-acetylglutamate synthase: DYE49_06050.
Step 2: N-Acetyl-L-glutamate => N-Acetyl-L-glutamate 5-phosphate. ATP + N-Acetyl-L-glutamate <=> ADP + N-Acetyl-L-glutamate 5-phosphate (R02649, EC 2.7.2.8). Catalysed by acetylglutamate kinase: argB (DYE49_07255).
Step 3: N-Acetyl-L-glutamate 5-phosphate => N-Acetyl-L-glutamate 5-semialdehyde. N-Acetyl-L-glutamate 5-semialdehyde + Orthophosphate + NADP+ <=> N-Acetyl-L-glutamate 5-phosphate + NADPH + H+ (R03443, EC 1.2.1.38). Catalysed by N-acetyl-gamma-glutamyl-phosphate reductase: argC (DYE49_10495).
Step 4: N-Acetyl-L-glutamate 5-semialdehyde => N-Acetylornithine. N-Acetylornithine + 2-Oxoglutarate <=> N-Acetyl-L-glutamate 5-semialdehyde + L-Glutamate (R02283, EC 2.6.1.11). Catalysed by acetylornithine/N-succinyldiaminopimelate aminotransferase: DYE49_07250.
Step 5: N-Acetylornithine <=> L-Ornithine. N-Acetylornithine + L-Glutamate <=> L-Ornithine + N-Acetyl-L-glutamate (R02282, EC 2.3.1.35). Catalysed by glutamate N-acetyltransferase / amino-acid N-acetyltransferase: DYE49_07260.

Ornithine-ammonia cycle (module M00978, partly present):
Step 1: Ammonia => L-Glutamine. ATP + L-Glutamate + Ammonia <=> ADP + Orthophosphate + L-Glutamine (R00253, EC 6.3.1.2). Catalysed by glutamine synthetase: DYE49_01870, DYE49_09535, DYE49_09560, DYE49_10410, DYE49_11640.
Step 2: L-Glutamine => Carbamoyl phosphate. 2 ATP + L-Glutamine + HCO3- + H2O <=> 2 ADP + Orthophosphate + L-Glutamate + Carbamoyl phosphate (R00575, EC 6.3.5.5). Catalysed by carbamoyl-phosphate synthase large subunit: DYE49_03915, DYE49_09565; carbamoyl-phosphate synthase small subunit: DYE49_03910, DYE49_09570.
Step 3: Carbamoyl phosphate => L-Citrulline. Carbamoyl phosphate + L-Ornithine <=> Orthophosphate + L-Citrulline (R01398, EC 2.1.3.3). Catalysed by ornithine carbamoyltransferase: argF (DYE49_04875).
Step 4: L-Citrulline => N-(L-Arginino)succinate. Reaction R01954. No gene is listed for this step.
Step 5: N-(L-Arginino)succinate => L-Arginine. N-(L-Arginino)succinate <=> Fumarate + L-Arginine (R01086, EC 4.3.2.1). Catalysed by argininosuccinate lyase: argH (DYE49_08835).
Step 6: L-Arginine => CO2 + Ammonia. Reaction R13308. No gene is listed for this step.

Further reactions:
- L-Arginine => L-Ornithine + Urea. L-Arginine + H2O <=> L-Ornithine + Urea (R00551, EC 3.5.3.1). Catalysed by arginase: rocF (DYE49_08135).
- L-Glutamine => Ammonia. L-Glutamine + H2O <=> L-Glutamate + Ammonia (R00256, EC 6.3.5.5). Catalysed by carbamoyl-phosphate synthase large subunit: DYE49_03915, DYE49_09565; carbamoyl-phosphate synthase small subunit: DYE49_03910, DYE49_09570.
- 2-Oxoglutarate => L-Glutamate. L-Aspartate + 2-Oxoglutarate <=> Oxaloacetate + L-Glutamate (R00355, EC 2.6.1.1). Catalysed by aspartate aminotransferase: DYE49_05575.

Modules complete in this genome:
- Ornithine biosynthesis, glutamate => ornithine (M00028)
